Tricarboxylic acid cycle in Eimeria mitis

Class: Carbohydrate metabolism. Proteins placed by automatic annotation (unreviewed entries).

Sub-pathway: succinate from succinyl-CoA (ligase route)
Step 1 of 1: succinate--CoA ligase (ADP-forming) (EC 6.2.1.5). Genes: EMH_0051780 (U6K042)
  succinate + ATP + CoA = succinyl-CoA + ADP + phosphate [RHEA:17661]

Not placed at a step:
Other members. Genes: EMH_0025970 (U6KBW9)
